CTP biosynthesis via de novo pathway in Lunatimonas lonarensis

Class: Pyrimidine metabolism. Proteins placed by automatic annotation (unreviewed entries).

Sub-pathway: UDP from UMP (UMPK route)
Step 1 of 1: UMP kinase (EC 2.7.4.22). Genes: pyrH (ADIS_4188, R7ZN73)
  UMP + ATP = UDP + ADP [RHEA:24400]

Sub-pathway: CTP from UDP
Step 2 of 2: CTP synthase (glutamine hydrolyzing) (EC 6.3.4.2). Genes: pyrG (ADIS_1166, R7ZWA8)
  UTP + L-glutamine + ATP + H2O = CTP + L-glutamate + ADP + phosphate + 2 H(+) [RHEA:26426]
  UTP + NH4(+) + ATP = CTP + ADP + phosphate + 2 H(+) [RHEA:16597]
  L-glutamine + H2O = L-glutamate + NH4(+) [RHEA:15889]
